Organism: Penicillium nalgiovense. Proteins placed by automatic annotation (unreviewed entries).

Sub-pathway: (S)-malate from isocitrate
Step 2 of 2: malate synthase (EC 2.3.3.9). Genes: PENNAL_c0006G11578 (A0A1V6Z0I4)
  glyoxylate + acetyl-CoA + H2O = (S)-malate + CoA + H(+) [RHEA:18181]

Pathway: glyoxylate cycle (carbohydrate metabolism) in Penicillium nalgiovense.
